Organism: Ureibacillus massiliensis 4400831 = CIP 108448 = CCUG 49529. Proteins placed by automatic annotation (unreviewed entries).

Sub-pathway: (S)-malate from isocitrate
Step 2 of 2: malate synthase (EC 2.3.3.9). Genes: CD30_15550 (A0A0A3J3M2)
  glyoxylate + acetyl-CoA + H2O = (S)-malate + CoA + H(+) [RHEA:18181]

Pathway: glyoxylate cycle (carbohydrate metabolism) in Ureibacillus massiliensis 4400831 = CIP 108448 = CCUG 49529.
